AGORA2 Klebsiella pneumoniae CHS222: Others
Organism: Klebsiella pneumoniae CHS222
4 reactions and 7 genes.
Reactions are grouped by the subsystem they have in other AGORA2 strains.

- 2,3-Dihydroxybenzoate + ATP + H+ => (2,3-Dihydroxybenzoyl)adenylate + Diphosphate in the cytoplasm. 2,3-dihydroxybenzoate adenylate synthase (EC 2.7.7.58), encoded by Klebsiella_pneumoniae_CHS222__.RAST.CDS.4177.
- Malonate + H+ => Acetate + CO2 in the cytoplasm. Malonate decarboxylase (EC 4.1.1.89), encoded by unknown genes and Klebsiella_pneumoniae_CHS222__.RAST.CDS.5215 and Klebsiella_pneumoniae_CHS222__.RAST.CDS.5214 and unknown gene and Klebsiella_pneumoniae_CHS222__.RAST.CDS.5218 and Klebsiella_pneumoniae_CHS222__.RAST.CDS.5216.
- NADP+ + Protein dithiol <=> H+ + NADPH + Protein disulfide in the cytoplasm. NADPH protein-disulfide oxidoreductase, encoded by Klebsiella_pneumoniae_CHS222__.RAST.CDS.3108.
- H2O + Peptide-L-methionine + Oxidized thioredoxin <=> Peptide-L-methionine (R)-S-oxide + Reduced thioredoxin in the cytoplasm. Peptide-methionine thioredoxin-disulfide S-oxidoreductase, encoded by Klebsiella_pneumoniae_CHS222__.RAST.CDS.4803.

Genes: Klebsiella_pneumoniae_CHS222__.RAST.CDS.4177, Klebsiella_pneumoniae_CHS222__.RAST.CDS.5215, Klebsiella_pneumoniae_CHS222__.RAST.CDS.5214, Klebsiella_pneumoniae_CHS222__.RAST.CDS.5218, Klebsiella_pneumoniae_CHS222__.RAST.CDS.5216, Klebsiella_pneumoniae_CHS222__.RAST.CDS.3108, Klebsiella_pneumoniae_CHS222__.RAST.CDS.4803